AGORA2 Klebsiella oxytoca MGH88: Pentose and glucuronate interconversions
Organism: Klebsiella oxytoca MGH88
17 reactions and 21 genes.
Reactions are grouped by the subsystem they have in other AGORA2 strains.

- D-ribulose 5-phosphate(2-) ⇌ D-Arabinose 5-phosphate in the cytoplasm. arabinose-5-phosphate isomerase (EC 5.3.1.13), encoded by Klebsiella_oxytoca_MGH88__.RAST.CDS.1186.
- D-Arabitol + NAD+ ⇌ H+ + NADH + D-xylulose in the cytoplasm. D-arabitol dehydrogenase (EC 1.1.1.11), encoded by Klebsiella_oxytoca_MGH88__.RAST.CDS.5490.
- aldehydo-D-xylose ⇌ D-xylulose in the cytoplasm. xylose isomerase (EC 5.3.1.5), encoded by Klebsiella_oxytoca_MGH88__.RAST.CDS.1542.
- D-Altronate → 2-Dehydro-3-deoxy-D-gluconate + H2O in the cytoplasm. altronate hydrolase (EC 4.2.1.7), encoded by Klebsiella_oxytoca_MGH88__.RAST.CDS.1098.
- 2-Dehydro-3-deoxy-D-gluconate + ATP → 2-Dehydro-3-deoxy-D-gluconate 6-phosphate + ADP + H+ in the cytoplasm. 2-dehydro-3-deoxygluconokinase (EC 2.7.1.178, 2.7.1.45), encoded by Klebsiella_oxytoca_MGH88__.RAST.CDS.1488.
- L-arabinose ⇌ L-Ribulose in the cytoplasm. L-arabinose isomerase (EC 5.3.1.4), encoded by Klebsiella_oxytoca_MGH88__.RAST.CDS.2604.
- D-glucuronate ⇌ D-Fructuronate in the cytoplasm. glucuronate isomerase (D-glucuronate) (EC 5.3.1.12), encoded by Klebsiella_oxytoca_MGH88__.RAST.CDS.1099.
- D-Mannonate + NAD+ ⇌ D-Fructuronate + H+ + NADH in the cytoplasm. Mannonate oxidoreductase (EC 1.1.1.57), encoded by Klebsiella_oxytoca_MGH88__.RAST.CDS.4766 or Klebsiella_oxytoca_MGH88__.RAST.CDS.5576 or Klebsiella_oxytoca_MGH88__.RAST.CDS.2832.
- D-Galacturonate ⇌ D-Tagaturonate in the cytoplasm. glucuronate isomerase (D-galacturonate) (EC 5.3.1.12), encoded by Klebsiella_oxytoca_MGH88__.RAST.CDS.1099.
- D-Altronate + NAD+ ⇌ H+ + NADH + D-Tagaturonate in the cytoplasm. tagaturonate reductase (EC 1.1.1.58), encoded by Klebsiella_oxytoca_MGH88__.RAST.CDS.4687 or Klebsiella_oxytoca_MGH88__.RAST.CDS.2462.
- 3-keto-L-gulonate-6-phosphate + H+ → CO2 + L-Xylulose 5-phosphate in the cytoplasm. 3-keto-L-gulonate 6-phosphate decarboxylase (EC 4.1.1.85), encoded by Klebsiella_oxytoca_MGH88__.RAST.CDS.2203.
- L-Ribulose 5-phosphate ⇌ L-Xylulose 5-phosphate in the cytoplasm. L-ribulose-5-phosphate 3-epimerase, encoded by Klebsiella_oxytoca_MGH88__.RAST.CDS.2204.
- H+ + (R)-lactaldehyde + NADPH ⇌ (R)-propane-1,2-diol + NADP+ in the cytoplasm. Lacaldehyde reductase (R-propane-1,2-diol forming), NADPH (EC 1.1.1.21), encoded by Klebsiella_oxytoca_MGH88__.RAST.CDS.680.
- D-Mannonate → 2-Dehydro-3-deoxy-D-gluconate + H2O in the cytoplasm. D-mannonate hydrolyase (EC 4.2.1.8), encoded by Klebsiella_oxytoca_MGH88__.RAST.CDS.1199 or Klebsiella_oxytoca_MGH88__.RAST.CDS.2833.
- L-Ribulose 5-phosphate ⇌ D-xylulose 5-phosphate(2-) in the cytoplasm. L-ribulose-phosphate 4-epimerase (EC 5.1.3.4), encoded by Klebsiella_oxytoca_MGH88__.RAST.CDS.3412 or Klebsiella_oxytoca_MGH88__.RAST.CDS.2603.
- NAD+ + D-ribitol ⇌ H+ + NADH + D-ribulose in the cytoplasm. ribitol dehydrogenase (EC 1.1.1.56), encoded by Klebsiella_oxytoca_MGH88__.RAST.CDS.5494.
- ATP + L-xylulose ⇌ ADP + H+ + L-Xylulose 1-phosphate in the cytoplasm. Rhamnulokinase (EC 2.7.1.5), encoded by Klebsiella_oxytoca_MGH88__.RAST.CDS.1832.